Organism: Weizmannia acidilactici. Proteins placed by automatic annotation (unreviewed entries).

Sub-pathway: S-adenosylmethioninamine from S-adenosyl-L-methionine
Step 1 of 1: adenosylmethionine decarboxylase (EC 4.1.1.50). Genes: speH (BpJC7_14850, A0A5J4J5E2), speD (BpJC7_17950, A0A5J4J6D8)
  S-adenosyl-L-methionine + H(+) = S-adenosyl 3-(methylsulfanyl)propylamine + CO2 [RHEA:15981]

Pathway: S-adenosylmethioninamine biosynthesis (amine and polyamine biosynthesis) in Weizmannia acidilactici.
